Organism: Brassica napus
Source: MapMan bin assignment (PLAZA 5.0)

ATG8-binding cargo receptor activities (38):
A01p16030, A02p18460, A02p26030, A03p17400, A03p32020, A03p32220, A03p55470, A04p07890, A04p23880, A04p34180, A05p05970, A05p14540, A06p10610, A06p13660, A06p13710, A06p13800, A06p13850, A08p21390, A08p30740, A08p31920, A09p27380, C01p20020, C02p30590, C02p41530, C03p20530,
C03p39040, C03p39260, C04p06900, C04p19350, C04p41520, C04p41550, C04p60430, C04p71970, C05p12480, C07p53750, C08p16780, C08p18180, C09p34700

ATG8/12-activating E1 (2):
A02p29440, C02p46710

ATG12-ATG5-ATG16 conjugation system (12):
A02p04100, A05p35440, A05p40690, A06p00460, A10p08470, A10p22110, C02p08950, C05p53730, C05p59800, C06p09980, C09p38870, C09p59900

ATG8-phosphatidylethanolamine conjugation system (44):
A01p13360, A01p20890, A02p25310, A03p25070, A03p34670, A03p44670, A03p47100, A03p49920, A03p53170, A03p67430, A04p01980, A04p33660, A05p04250, A05p33810, A05p41590, A05p41610, A07p23800, A08p12560, A08p14640, A09p20840, A09p26160, A09p52290, C01p16080, C01p26220, C02p03220,
C02p40140, C03p26610, C03p29910, C03p42140, C03p55500, C03p82770, C04p05030, C04p28030, C04p32840, C04p71420, C05p50820, C05p60820, C06p25010, C07p45210, C07p47970, C07p51540, C08p34940, C08p34950, C09p33190

Membrane shuttling (32):
A01p27110 A02p10070 A03p02190 A03p14440 A03p59920 A04p00530 A04p24090 A04p31210 A05p06130 A05p30450 A07p26080 A09p19350 A09p49390 A09p54630 A10p01930 A10p11990 C01p34530 C02p16710 C03p02530 C03p16810 C04p07070 C04p30440 C04p60770 C04p68580 C05p01870
C05p46050 C06p28400 C07p57980 C08p31750 C08p37530 C09p24390 C09p45150

MapMan bin: Protein homeostasis > autophagy > phagophore expansion
Identifier: 19.3.3
Parent bin: Protein homeostasis > autophagy
Child terms with annotated genes: Protein homeostasis > autophagy > phagophore expansion > ATG8-binding cargo receptor activities (38); Protein homeostasis > autophagy > phagophore expansion > ATG8/12-activating E1 protein (ATG7) (2); Protein homeostasis > autophagy > phagophore expansion > ATG12-ATG5-ATG16 conjugation system (12); Protein homeostasis > autophagy > phagophore expansion > ATG8-phosphatidylethanolamine conjugation system (44); Protein homeostasis > autophagy > phagophore expansion > membrane shuttling (32)
